AGORA2 Atopobium parvulum DSM 20469: Transport, extracellular
Organism: Atopobium parvulum DSM 20469
115 reactions and 57 genes.

1. 2-Demethylmenaquinone 8 uptake via ABC transporter (2DMMQ8abc)
   2-Demethylmenaquinone 8 [extracellular space] + ATP [cytosol] + Water [cytosol] => 2-Demethylmenaquinone 8 [cytosol] + ADP [cytosol] + proton [cytosol] + hydrogenphosphate [cytosol]

2. L-Dopa transport in via proton symport (34DHPHEt2)
   L-dopa [extracellular space] + proton [extracellular space] => L-dopa [cytosol] + proton [cytosol]

3. L-Dopa transport in via proton symport (5HTRPt2)
   5-hydroxy-L-tryptophan [extracellular space] + proton [extracellular space] => 5-hydroxy-L-tryptophan [cytosol] + proton [cytosol]

4. Acetaldehyde Reversible Transport (ACALDt)
   Acetaldehyde [extracellular space] <=> Acetaldehyde [cytosol]

5. N-Acetyl-D-glucosamine transport via PEP:Pyr PTS (ACGApts), EC 2.7.1.69
   N-acetyl-D-glucosamine [extracellular space] + Phosphoenolpyruvate [cytosol] => N-acetyl-D-glucosamine 6-phosphate(2-) [cytosol] + Pyruvate [cytosol]
   Genes: unknown genes and g.1956.peg.375 and unknown gene

6. acetate transporter (ACtr)
   Acetate [extracellular space] <=> Acetate [cytosol]

7. L-alanyl-L-aspartate transport via ABC system (ALAASPabc)
   L-alanyl-L-aspartate [extracellular space] + ATP [cytosol] + Water [cytosol] => ADP [cytosol] + L-alanyl-L-aspartate [cytosol] + proton [cytosol] + hydrogenphosphate [cytosol]
   Genes: (g.1956.peg.1314 or g.1956.peg.1274) or g.1956.peg.1019 or g.1956.peg.1093 or g.1956.peg.1108 or g.1956.peg.1229

8. L-alanyl-L-glutamine transport via ABC system (ALAGLNabc)
   L-alanyl-L-glutamine [extracellular space] + ATP [cytosol] + Water [cytosol] => ADP [cytosol] + L-alanyl-L-glutamine [cytosol] + proton [cytosol] + hydrogenphosphate [cytosol]
   Genes: (g.1956.peg.1274 or g.1956.peg.1314) or g.1956.peg.1019 or g.1956.peg.1093 or g.1956.peg.1108 or g.1956.peg.1229

9. L-alanyl-L-glutamate transport via ABC system (ALAGLUabc)
   L-alanyl-L-glutamate [extracellular space] + ATP [cytosol] + Water [cytosol] => ADP [cytosol] + L-alanyl-L-glutamate [cytosol] + proton [cytosol] + hydrogenphosphate [cytosol]
   Genes: (g.1956.peg.1274 or g.1956.peg.1314) or g.1956.peg.1019 or g.1956.peg.1093 or g.1956.peg.1108 or g.1956.peg.1229

10. L-alanylglycine transport via ABC system (ALAGLYabc)
   L-alanylglycine [extracellular space] + ATP [cytosol] + Water [cytosol] => ADP [cytosol] + L-alanylglycine [cytosol] + proton [cytosol] + hydrogenphosphate [cytosol]
   Genes: (g.1956.peg.1314 or g.1956.peg.1274) or g.1956.peg.1019 or g.1956.peg.1093 or g.1956.peg.1108 or g.1956.peg.1229

11. L-alanyl-L-histidine transport via ABC system (ALAHISabc)
   L-alanyl-L-histidine [extracellular space] + ATP [cytosol] + Water [cytosol] => ADP [cytosol] + L-alanyl-L-histidine [cytosol] + proton [cytosol] + hydrogenphosphate [cytosol]
   Genes: (g.1956.peg.1314 or g.1956.peg.1274) or g.1956.peg.1019 or g.1956.peg.1093 or g.1956.peg.1108 or g.1956.peg.1229

12. L-alanyl-L-leucine transport via ABC system (ALALEUabc)
   L-alanyl-L-leucine [extracellular space] + ATP [cytosol] + Water [cytosol] => ADP [cytosol] + L-alanyl-L-leucine [cytosol] + proton [cytosol] + hydrogenphosphate [cytosol]
   Genes: (g.1956.peg.1314 or g.1956.peg.1274) or g.1956.peg.1019 or g.1956.peg.1093 or g.1956.peg.1108 or g.1956.peg.1229

13. L-alanyl-L-threonine transport via ABC system (ALATHRabc)
   L-alanyl-L-threonine [extracellular space] + ATP [cytosol] + Water [cytosol] => ADP [cytosol] + L-alanyl-L-threonine [cytosol] + proton [cytosol] + hydrogenphosphate [cytosol]
   Genes: (g.1956.peg.1314 or g.1956.peg.1274) or g.1956.peg.1019 or g.1956.peg.1093 or g.1956.peg.1108 or g.1956.peg.1229

14. L-Alanine Reversible Transport via Proton Symport (ALAt2r)
   L-alanine [extracellular space] + proton [extracellular space] <=> L-alanine [cytosol] + proton [cytosol]

15. arbutin transport via PEP:Pyr PTS (ARBTpts)
   Arbutin [extracellular space] + Phosphoenolpyruvate [cytosol] => Arbutin 6-phosphate [cytosol] + Pyruvate [cytosol]
   Genes: unknown genes and g.1956.peg.375

16. L-arabinose transport via ABC system (ARBabc), EC 3.6.3.17
   L-arabinose [extracellular space] + ATP [cytosol] + Water [cytosol] => ADP [cytosol] + L-arabinose [cytosol] + proton [cytosol] + hydrogenphosphate [cytosol]
   Genes: g.1956.peg.855 and g.1956.peg.182 and unknown gene

17. L arginine transport in via proton symport (ARGt2)
   L-arginine [extracellular space] + proton [extracellular space] => L-arginine [cytosol] + proton [cytosol]

18. Calcium transport via proton antiport, irreversible (CAt4i)
   calcium(2+) [extracellular space] + proton [cytosol] => calcium(2+) [cytosol] + proton [extracellular space]

19. cadmium transport out via ABC system (CD2abc1), EC 3.6.3.3, 3.6.3.46
   ATP [cytosol] + Cadmium [cytosol] + Water [cytosol] => ADP [cytosol] + Cadmium [extracellular space] + proton [cytosol] + hydrogenphosphate [cytosol]
   Genes: g.1956.peg.393 or g.1956.peg.475 or g.1956.peg.1319

20. cellobiose transport via PEPPyr PTS (CELBpts)
   cellobiose [extracellular space] + Phosphoenolpyruvate [cytosol] => 6-Phospho-beta-D-glucosyl-(1,4)-D-glucose [cytosol] + Pyruvate [cytosol]
   Genes: ((g.1956.peg.40 or g.1956.peg.1072) and g.1956.peg.1146) or (g.1956.peg.1023 or g.1956.peg.626)

21. L-cysteinylglycine transport via ABC system (CGLYabc)
   ATP [cytosol] + L-cysteinylglycine [extracellular space] + Water [cytosol] => ADP [cytosol] + L-cysteinylglycine [cytosol] + proton [cytosol] + hydrogenphosphate [cytosol]
   Genes: (g.1956.peg.1274 or g.1956.peg.1314) or g.1956.peg.1019 or g.1956.peg.1093 or g.1956.peg.1108 or g.1956.peg.1229

22. CO2 Transporter via Diffusion (CO2t)
   Carbon dioxide [extracellular space] <=> Carbon dioxide [cytosol]

23. cytosine transport in via proton symport (CSNt2)
   cytosine [extracellular space] + proton [extracellular space] => cytosine [cytosol] + proton [cytosol]

24. Cobalt transport via ABC system (Coabc)
   ATP [cytosol] + Co2+ [extracellular space] + Water [cytosol] => ADP [cytosol] + Co2+ [cytosol] + proton [cytosol] + hydrogenphosphate [cytosol]

25. M-diaminopimelic acid ABC transport (DAPabc)
   meso-2,6-Diaminoheptanedioate [extracellular space] + ATP [cytosol] + Water [cytosol] => meso-2,6-Diaminoheptanedioate [cytosol] + ADP [cytosol] + proton [cytosol] + hydrogenphosphate [cytosol]

26. 2-dehydro-3-deoxy-D-gluconate transport via proton symport, reversible (DDGLCNt2r)
   2-Dehydro-3-deoxy-D-gluconate [extracellular space] + proton [extracellular space] <=> 2-Dehydro-3-deoxy-D-gluconate [cytosol] + proton [cytosol]
   Genes: g.1956.peg.308 or g.1956.peg.895

27. Gemcitabine (2,2-difluorodeoxycytidine) Purine nucleoside ABC transporter (DFDCYTDabc)
   ATP [cytosol] + Gemcitabine [extracellular space] + Water [cytosol] => ADP [cytosol] + Gemcitabine [cytosol] + proton [cytosol] + hydrogenphosphate [cytosol]

28. 2,2-Difluorodeoxyuridine export (DFDURIte)
   2,2-Difluorodeoxyuridine [cytosol] => 2,2-Difluorodeoxyuridine [extracellular space]

29. Dopamine transport out via proton symport (DOPAt2)
   Dopamine [cytosol] + proton [cytosol] => Dopamine [extracellular space] + proton [extracellular space]

30. D-Lactate Transport via Proton Symport (D_LACt2)
   proton [extracellular space] + D-lactate [extracellular space] <=> proton [cytosol] + D-lactate [cytosol]

31. ethanol reversible transport via proton symport (ETOHt2r)
   Ethanol [extracellular space] + proton [extracellular space] <=> Ethanol [cytosol] + proton [cytosol]

32. iron (II) transport via ABC system (FE2abc)
   ATP [cytosol] + Fe2+ [extracellular space] + Water [cytosol] => ADP [cytosol] + Fe2+ [cytosol] + proton [cytosol] + hydrogenphosphate [cytosol]
   Genes: g.1956.peg.1094

33. iron (III) transport via ABC system (FE3abc), EC 3.6.3.30
   ATP [cytosol] + Fe3+ [extracellular space] + Water [cytosol] => ADP [cytosol] + Fe3+ [cytosol] + proton [cytosol] + hydrogenphosphate [cytosol]

34. Folate Transport via Proton Symport (FOLt)
   Folate [extracellular space] + proton [extracellular space] <=> Folate [cytosol] + proton [cytosol]

35. formate transport via diffusion (FORt)
   Formate [extracellular space] <=> Formate [cytosol]

36. D-fructose transport via PEP:Pyr PTS (FRUpts)
   D-Fructose [extracellular space] + Phosphoenolpyruvate [cytosol] => D-Fructose 1-phosphate [cytosol] + Pyruvate [cytosol]
   Genes: unknown genes and g.1956.peg.375 and g.1956.peg.1049

37. fumarate irreversible transport via symport (FUMt2)
   Fumarate [extracellular space] + proton [extracellular space] => Fumarate [cytosol] + proton [cytosol]

38. Galactitol transport via PEP:Pyr PTS (GALTpts)
   galactitol [extracellular space] + Phosphoenolpyruvate [cytosol] => Galactitol 1-phosphate [cytosol] + Pyruvate [cytosol]
   Genes: unknown gene and g.1956.peg.744 and g.1956.peg.375 and g.1956.peg.425 and unknown gene

39. D-galactose transport via ABC system (GALabc), EC 3.6.3.17
   ATP [cytosol] + D-Galactose [extracellular space] + Water [cytosol] => ADP [cytosol] + D-Galactose [cytosol] + proton [cytosol] + hydrogenphosphate [cytosol]
   Genes: unknown gene and g.1956.peg.1261 and g.1956.peg.1295

40. D-glucosamine transport via PEP:Pyr PTS (GAMpts)
   D-Glucosamine [extracellular space] + Phosphoenolpyruvate [cytosol] => D-Glucosamine 6-phosphate [cytosol] + Pyruvate [cytosol]
   Genes: unknown gene and g.1956.peg.375

41. D-glucose transport via ABC system (GLCabc), EC 3.6.3.17
   ATP [cytosol] + D-glucose [extracellular space] + Water [cytosol] => ADP [cytosol] + D-glucose [cytosol] + proton [cytosol] + hydrogenphosphate [cytosol]
   Genes: g.1956.peg.855 and unknown gene and g.1956.peg.182

42. D-glucose transport via PEP:Pyr PTS (GLCpts)
   D-glucose [extracellular space] + Phosphoenolpyruvate [cytosol] => D-Glucose 6-phosphate [cytosol] + Pyruvate [cytosol]
   Genes: unknown genes and g.1956.peg.1278) or unknown genes and g.1956.peg.375 and unknown gene and g.1956.peg.1278)

43. L-glutamate transport via proton symport, reversible (GLUt2r)
   L-glutamate [extracellular space] + proton [extracellular space] <=> L-glutamate [cytosol] + proton [cytosol]

44. Glycyl-L-asparagine transport via ABC system (GLYASNabc)
   ATP [cytosol] + Glycyl-L-asparagine [extracellular space] + Water [cytosol] => ADP [cytosol] + Glycyl-L-asparagine [cytosol] + proton [cytosol] + hydrogenphosphate [cytosol]
   Genes: (g.1956.peg.1274 or g.1956.peg.1314) or g.1956.peg.1019 or g.1956.peg.1093 or g.1956.peg.1108 or g.1956.peg.1229

45. Glycyl-L-aspartate transport via ABC system (GLYASPabc)
   ATP [cytosol] + Glycyl-L-aspartate [extracellular space] + Water [cytosol] => ADP [cytosol] + Glycyl-L-aspartate [cytosol] + proton [cytosol] + hydrogenphosphate [cytosol]
   Genes: (g.1956.peg.1274 or g.1956.peg.1314) or g.1956.peg.1019 or g.1956.peg.1093 or g.1956.peg.1108 or g.1956.peg.1229

46. Gly-Cys ABC transporter (GLYCYSabc)
   ATP [cytosol] + Gly-Cys [extracellular space] + Water [cytosol] => ADP [cytosol] + Gly-Cys [cytosol] + proton [cytosol] + hydrogenphosphate [cytosol]
   Genes: (g.1956.peg.1314 or g.1956.peg.1274) or g.1956.peg.1019 or g.1956.peg.1093 or g.1956.peg.1108 or g.1956.peg.1229

47. Glycyl-L-glutamine transport via ABC system (GLYGLNabc)
   ATP [cytosol] + Glycyl-L-glutamine [extracellular space] + Water [cytosol] => ADP [cytosol] + Glycyl-L-glutamine [cytosol] + proton [cytosol] + hydrogenphosphate [cytosol]
   Genes: (g.1956.peg.1314 or g.1956.peg.1274) or g.1956.peg.1019 or g.1956.peg.1093 or g.1956.peg.1108 or g.1956.peg.1229

48. Glycyl-L-glutamate transport via ABC system (GLYGLUabc)
   ATP [cytosol] + Glycyl-L-glutamate [extracellular space] + Water [cytosol] => ADP [cytosol] + Glycyl-L-glutamate [cytosol] + proton [cytosol] + hydrogenphosphate [cytosol]
   Genes: (g.1956.peg.1314 or g.1956.peg.1274) or g.1956.peg.1019 or g.1956.peg.1093 or g.1956.peg.1108 or g.1956.peg.1229

49. Transport of Glycylleucine by the Apical Pept1 Amino Acid Transporters (GLYLEUPEPT1tc)
   Glycylleucine [extracellular space] + proton [extracellular space] => Glycylleucine [cytosol] + proton [cytosol]
   Genes: (g.1956.peg.1274 or g.1956.peg.1314) or g.1956.peg.1019 or g.1956.peg.1093 or g.1956.peg.1108 or g.1956.peg.1229

50. Glycyl-L-methionine transport via ABC system (GLYMETabc)
   ATP [cytosol] + Glycyl-L-methionine [extracellular space] + Water [cytosol] => ADP [cytosol] + Glycyl-L-methionine [cytosol] + proton [cytosol] + hydrogenphosphate [cytosol]
   Genes: (g.1956.peg.1274 or g.1956.peg.1314) or g.1956.peg.1019 or g.1956.peg.1093 or g.1956.peg.1108 or g.1956.peg.1229

51. Glycyl-L-phenylalanine transport via ABC system (GLYPHEabc)
   ATP [cytosol] + Glycylphenylalanine [extracellular space] + Water [cytosol] => ADP [cytosol] + Glycylphenylalanine [cytosol] + proton [cytosol] + hydrogenphosphate [cytosol]
   Genes: (g.1956.peg.1314 or g.1956.peg.1274) or g.1956.peg.1019 or g.1956.peg.1093 or g.1956.peg.1108 or g.1956.peg.1229

52. Glycyl-L-proline transport via ABC system (GLYPROabc)
   ATP [cytosol] + Glycylproline [extracellular space] + Water [cytosol] => ADP [cytosol] + Glycylproline [cytosol] + proton [cytosol] + hydrogenphosphate [cytosol]
   Genes: (g.1956.peg.1274 or g.1956.peg.1314) or g.1956.peg.1019 or g.1956.peg.1093 or g.1956.peg.1108 or g.1956.peg.1229

53. Glycyl-L-tyrosine transport via ABC system (GLYTYRabc)
   ATP [cytosol] + Glycyl-L-tyrosine [extracellular space] + Water [cytosol] => ADP [cytosol] + Glycyl-L-tyrosine [cytosol] + proton [cytosol] + hydrogenphosphate [cytosol]
   Genes: (g.1956.peg.1314 or g.1956.peg.1274) or g.1956.peg.1019 or g.1956.peg.1093 or g.1956.peg.1108 or g.1956.peg.1229

54. guanosine transport in via proton symport (GSNt2)
   Guanosine [extracellular space] + proton [extracellular space] => Guanosine [cytosol] + proton [cytosol]

55. guanine transport in via proton symport (GUAt2)
   Guanine [extracellular space] + proton [extracellular space] => Guanine [cytosol] + proton [cytosol]

56. H2O Transport via Diffusion (H2Ot)
   Water [extracellular space] <=> Water [cytosol]

57. Heme transport via ABC system (HEMEti), EC 3.6.3.41
   ATP [cytosol] + Water [cytosol] + Protoheme [extracellular space] => ADP [cytosol] + proton [cytosol] + Protoheme [cytosol] + hydrogenphosphate [cytosol]

58. Mercury (Hg+2) ABC transporter (HG2abc)
   ATP [cytosol] + Water [cytosol] + Hg2+ [cytosol] => ADP [cytosol] + proton [cytosol] + Hg2+ [extracellular space] + hydrogenphosphate [cytosol]
   Genes: g.1956.peg.1319 or g.1956.peg.475 or g.1956.peg.393

59. L-histidine reversible transport via proton symport (HISt2r)
   proton [extracellular space] + L-histidine [extracellular space] <=> proton [cytosol] + L-histidine [cytosol]

60. Hypoxanthine transport irreversible (HYXNti)
   Hypoxanthine [extracellular space] => Hypoxanthine [cytosol]
   Genes: g.1956.peg.1060

61. L-isoleucine transport via ABC system (ILEabc)
   ATP [cytosol] + Water [cytosol] + L-isoleucine [extracellular space] => ADP [cytosol] + proton [cytosol] + L-isoleucine [cytosol] + hydrogenphosphate [cytosol]
   Genes: 521095.6.526_22.peg or 521095.6.527_23.peg or 521095.6.528_26.peg or 521095.6.529_25.peg or 521095.6.530_24.peg

62. Inulin import through ABC transport system (INULINabc)
   ATP [cytosol] + Water [cytosol] + Chicory inulin [extracellular space] => ADP [cytosol] + proton [cytosol] + Chicory inulin [cytosol] + hydrogenphosphate [cytosol]

63. potassium transport via uniport reversible (facilitated diffusion) (Kt1r)
   potassium [extracellular space] <=> potassium [cytosol]

64. lactose transport via ABC system (import) (LCTSabc)
   ATP [cytosol] + Water [cytosol] + Lactose [extracellular space] => ADP [cytosol] + proton [cytosol] + Lactose [cytosol] + hydrogenphosphate [cytosol]

65. L-leucine transport via ABC system (LEUabc)
   ATP [cytosol] + Water [cytosol] + L-leucine [extracellular space] => ADP [cytosol] + proton [cytosol] + L-leucine [cytosol] + hydrogenphosphate [cytosol]
   Genes: 521095.6.526_22.peg or 521095.6.527_23.peg or 521095.6.528_26.peg or 521095.6.529_25.peg or 521095.6.530_24.peg

66. L-Lactate Reversible Transport via Proton Symport (L_LACt2r)
   proton [extracellular space] + L-lactate [extracellular space] <=> proton [cytosol] + L-lactate [cytosol]

67. maltose transport via ABC system (MALTabc), EC 3.6.3.19
   ATP [cytosol] + Water [cytosol] + Maltose [extracellular space] => ADP [cytosol] + proton [cytosol] + Maltose [cytosol] + hydrogenphosphate [cytosol]
   Genes: g.1956.peg.855 and g.1956.peg.182 and unknown gene

68. maltose transport via PEP:Pyr PTS (MALTpts)
   Maltose [extracellular space] + Phosphoenolpyruvate [cytosol] => Maltose 6-phosphate [cytosol] + Pyruvate [cytosol]
   Genes: unknown genes and g.1956.peg.375

69. mannose transport via ABC transporter (MANabc)
   ATP [cytosol] + Water [cytosol] + D-Mannose [extracellular space] => ADP [cytosol] + proton [cytosol] + D-Mannose [cytosol] + hydrogenphosphate [cytosol]

70. D-mannose transport via PEP:Pyr PTS (MANpts)
   D-Mannose [extracellular space] + Phosphoenolpyruvate [cytosol] => D-Mannose 6-phosphate [cytosol] + Pyruvate [cytosol]
   Genes: g.1956.peg.192 or ((g.1956.peg.229 or g.1956.peg.667 or g.1956.peg.6) and (g.1956.peg.229 or g.1956.peg.99 or g.1956.peg.6) and unknown gene and (g.1956.peg.667 or g.1956.peg.6 or g.1956.peg.229) and g.1956.peg.375)

71. L-methionyl-L-alanine transport via ABC system (METALAabc)
   ATP [cytosol] + Water [cytosol] + L-methionyl-L-alanine [extracellular space] => ADP [cytosol] + proton [cytosol] + L-methionyl-L-alanine [cytosol] + hydrogenphosphate [cytosol]
   Genes: (g.1956.peg.1274 or g.1956.peg.1314) or g.1956.peg.1019 or g.1956.peg.1093 or g.1956.peg.1108 or g.1956.peg.1229

72. L-methionine reversible transport via proton symport (METt2r)
   proton [extracellular space] + L-methionine [extracellular space] <=> proton [cytosol] + L-methionine [cytosol]

73. magnesium transport via ABC system (MG2abc), EC 3.6.3.2
   ATP [cytosol] + Water [cytosol] + magnesium [extracellular space] => ADP [cytosol] + proton [cytosol] + magnesium [cytosol] + hydrogenphosphate [cytosol]

74. Menaquinone Secretion/ Uptake (Menaquinone 8) (MK8t)
   Menaquinone 8 [cytosol] <=> Menaquinone 8 [extracellular space]

75. mannitol transport via PEP:Pyr PTS (MNLpts)
   D-Mannitol [extracellular space] + Phosphoenolpyruvate [cytosol] => D-Mannitol 1-phosphate [cytosol] + Pyruvate [cytosol]
   Genes: g.1956.peg.375 and unknown genes

76. manganese transport via ABC system (MNabc), EC 3.6.3.35
   ATP [cytosol] + Water [cytosol] + Mn2+ [extracellular space] => ADP [cytosol] + proton [cytosol] + Mn2+ [cytosol] + hydrogenphosphate [cytosol]
   Genes: unknown gene and g.1956.peg.386 and unknown gene and g.1956.peg.634

77. manganese transport in via proton symport (MNt2)
   proton [extracellular space] + Mn2+ [extracellular space] => proton [cytosol] + Mn2+ [cytosol]
   Genes: g.1956.peg.30

78. Nicotinic acid transport by proton symport reversible (NACt2r)
   proton [cytosol] + Nicotinate [cytosol] <=> proton [extracellular space] + Nicotinate [extracellular space]

79. Sodium Proton Antiporter (H:Na Is 1:1) (NAt3_1)
   proton [extracellular space] + Sodium [cytosol] <=> proton [cytosol] + Sodium [extracellular space]
   Genes: g.1956.peg.987 or g.1956.peg.697 or (g.1956.peg.669 and g.1956.peg.697)

80. Transport of Ammonium ion (NH4tb), EC 3.2.1.18
   Ammonium [extracellular space] <=> Ammonium [cytosol]

81. O2 Transport (Diffusion) (O2t)
   O2 [extracellular space] <=> O2 [cytosol]

82. Octadecanoate transport via proton symport (OCDCAt2)
   proton [extracellular space] + octadecanoate (n-C18:0) [extracellular space] => proton [cytosol] + octadecanoate (n-C18:0) [cytosol]

83. orntithine reversible transport in via proton symport (ORNt2r)
   proton [extracellular space] + Ornithine [extracellular space] <=> proton [cytosol] + Ornithine [cytosol]

84. Lead (Pb+2) ABC transporter (PBt)
   ATP [cytosol] + Water [cytosol] + Lead [cytosol] => ADP [cytosol] + proton [cytosol] + Lead [extracellular space] + hydrogenphosphate [cytosol]
   Genes: g.1956.peg.475 or g.1956.peg.393 or g.1956.peg.1319

85. L-phenylalanine reversible transport via proton symport (PHEt2r)
   proton [extracellular space] + L-phenylalanine [extracellular space] <=> proton [cytosol] + L-phenylalanine [cytosol]

86. Transport of Orthophosphate (PIt6b), EC 3.2.1.18
   proton [extracellular space] + hydrogenphosphate [extracellular space] <=> proton [cytosol] + hydrogenphosphate [cytosol]
   Genes: g.1956.peg.810 or g.1956.peg.350

87. Pantothenate transport via ECF transporter (PNTOabc)
   ATP [cytosol] + Water [cytosol] + (R)-Pantothenate [extracellular space] => ADP [cytosol] + proton [cytosol] + hydrogenphosphate [cytosol] + (R)-Pantothenate [cytosol]

88. Diphosphate exporter (PPIte)
   Diphosphate [cytosol] => Diphosphate [extracellular space]
   Genes: g.1956.peg.810 or g.1956.peg.350

89. L-Proline Reversible Transport via Proton Symport (PROt2r)
   proton [extracellular space] + L-proline [extracellular space] <=> proton [cytosol] + L-proline [cytosol]

90. Pyridoxamine transport via ECF transporter (PYDAMabc)
   ATP [cytosol] + Water [cytosol] + Pyridoxamine [extracellular space] => ADP [cytosol] + proton [cytosol] + hydrogenphosphate [cytosol] + Pyridoxamine [cytosol]

91. Pyridoxine transport via ECF transporter (PYDXNabc)
   ATP [cytosol] + Water [cytosol] + Pyridoxine [extracellular space] => ADP [cytosol] + proton [cytosol] + hydrogenphosphate [cytosol] + Pyridoxine [cytosol]

92. Pyridoxal transport via ECF transporter (PYDXabc)
   ATP [cytosol] + Water [cytosol] + Pyridoxal [extracellular space] => ADP [cytosol] + proton [cytosol] + hydrogenphosphate [cytosol] + Pyridoxal [cytosol]

93. Ubiquinone-8 uptake via ABC transporter (Q8abc)
   ATP [cytosol] + Water [cytosol] + Ubiquinone-8 [extracellular space] => ADP [cytosol] + proton [cytosol] + hydrogenphosphate [cytosol] + Ubiquinone-8 [cytosol]

94. riboflavin transport in via proton symport reversible (RIBFLVt2r)
   proton [extracellular space] + Riboflavin [extracellular space] <=> proton [cytosol] + Riboflavin [cytosol]
   Genes: g.1956.peg.620

95. salicin transport via PEP:Pyr PTS (SALCpts)
   Phosphoenolpyruvate [cytosol] + Salicin [extracellular space] => Pyruvate [cytosol] + Salicin 6-phosphate [cytosol]
   Genes: unknown genes and g.1956.peg.375

96. D sorbitol transport via PEPPyr PTS (SBTpts)
   Phosphoenolpyruvate [cytosol] + D-glucitol [extracellular space] => Pyruvate [cytosol] + D-Sorbitol 6-phosphate [cytosol]
   Genes: unknown genes and g.1956.peg.375

97. L-serine reversible transport via proton symport (SERt2r)
   proton [extracellular space] + L-serine [extracellular space] <=> proton [cytosol] + L-serine [cytosol]

98. Siroheme transport via ABC system (SHEMEabc)
   ATP [cytosol] + Water [cytosol] + Siroheme [extracellular space] => ADP [cytosol] + proton [cytosol] + hydrogenphosphate [cytosol] + Siroheme [cytosol]

99. sulfate transport in via proton symport (SO4t2)
   proton [extracellular space] + sulfate [extracellular space] <=> proton [cytosol] + sulfate [cytosol]

100. spermidine transport via ABC system (SPMDabc), EC 3.6.3.31
   ATP [cytosol] + Water [cytosol] + Spermidine [extracellular space] => ADP [cytosol] + proton [cytosol] + hydrogenphosphate [cytosol] + Spermidine [cytosol]

101. Dopamine transport out via proton symport (SRTNt2)
   proton [cytosol] + Serotonin [cytosol] => proton [extracellular space] + Serotonin [extracellular space]

102. succinate transport via proton symport (SUCCt2r)
   proton [extracellular space] + Succinate [extracellular space] <=> proton [cytosol] + Succinate [cytosol]

103. sucrose transport via PEP:Pyr PTS (SUCpts), EC 2.7.1.69
   Phosphoenolpyruvate [cytosol] + Sucrose [extracellular space] => Pyruvate [cytosol] + Sucrose 6-phosphate [cytosol]
   Genes: g.1956.peg.375 and unknown gene and (g.1956.peg.346 or g.1956.peg.285) and (g.1956.peg.285 or g.1956.peg.346)

104. thiamine transport via ABC system (THMabc)
   ATP [cytosol] + Water [cytosol] + Thiamin [extracellular space] => ADP [cytosol] + proton [cytosol] + hydrogenphosphate [cytosol] + Thiamin [cytosol]
   Genes: 521095.6.385_24.peg or 521095.6.386_43.peg or 521095.6.387_42.peg

105. trehalose transport via PEP:Pyr PTS (TREpts), EC 2.7.1.69
   Phosphoenolpyruvate [cytosol] + Trehalose [extracellular space] => Pyruvate [cytosol] + alpha,alpha-Trehalose 6-phosphate [cytosol]
   Genes: g.1956.peg.375 and g.1956.peg.876 and unknown gene and g.1956.peg.876

106. L-tryptophan reversible transport via proton symport (TRPt2r)
   proton [extracellular space] + L-tryptophan [extracellular space] <=> proton [cytosol] + L-tryptophan [cytosol]

107. Tryptamine transport out via proton symport (TRYPTAt2)
   proton [cytosol] + Tryptamine [cytosol] => proton [extracellular space] + Tryptamine [extracellular space]

108. L-tyrosine reversible transport via proton symport (TYRt2r)
   proton [extracellular space] + L-tyrosine [extracellular space] <=> proton [cytosol] + L-tyrosine [cytosol]

109. uracil transport in via proton symport (URAt2)
   proton [extracellular space] + uracil [extracellular space] => proton [cytosol] + uracil [cytosol]

110. L-valine transport via ABC system (VALabc)
   ATP [cytosol] + Water [cytosol] + L-valine [extracellular space] => ADP [cytosol] + proton [cytosol] + hydrogenphosphate [cytosol] + L-valine [cytosol]
   Genes: 521095.6.526_22.peg or 521095.6.527_23.peg or 521095.6.528_26.peg or 521095.6.529_25.peg or 521095.6.530_24.peg

111. xanthine transport in via proton symport (XANt2)
   proton [extracellular space] + Xanthine [extracellular space] => proton [cytosol] + Xanthine [cytosol]
   Genes: 521095.6.231.peg

112. zinc transport via ABC system (ZNabc), EC 3.6.3.5
   ATP [cytosol] + Water [cytosol] + Zinc [extracellular space] => ADP [cytosol] + proton [cytosol] + hydrogenphosphate [cytosol] + Zinc [cytosol]
   Genes: g.1956.peg.761 and g.1956.peg.599 and g.1956.peg.893

113. Major Facilitator(MFS) TCDB:2.A.1.14.6 (r2137)
   Chloride [extracellular space] <=> Chloride [cytosol]
   Genes: g.1956.peg.1016

114. Copper transport via ABC system (Cuabc), EC 3.6.3.4
   ATP [cytosol] + Cu2+ [extracellular space] + Water [cytosol] => ADP [cytosol] + Cu2+ [cytosol] + proton [cytosol] + hydrogenphosphate [cytosol]
   Genes: g.1956.peg.1319 or g.1956.peg.475 or g.1956.peg.393

115. Copper export via ATPase (Cut1), EC 3.6.3, 3.6.3.4
   ATP [cytosol] + Cu2+ [cytosol] + Water [cytosol] => ADP [cytosol] + Cu2+ [extracellular space] + proton [cytosol] + hydrogenphosphate [cytosol]
   Genes: g.1956.peg.393 or g.1956.peg.475 or g.1956.peg.1319

Genes: g.1956.peg.375, g.1956.peg.1314, g.1956.peg.1274, g.1956.peg.1019, g.1956.peg.1093, g.1956.peg.1108, g.1956.peg.1229, g.1956.peg.855, g.1956.peg.182, g.1956.peg.393, g.1956.peg.475, g.1956.peg.1319, g.1956.peg.40, g.1956.peg.1072, g.1956.peg.1146, g.1956.peg.1023, g.1956.peg.626, g.1956.peg.308, g.1956.peg.895, g.1956.peg.1094, g.1956.peg.1049, g.1956.peg.744, g.1956.peg.425, g.1956.peg.1261, g.1956.peg.1295, g.1956.peg.1278, g.1956.peg.1060, 521095.6.526_22.peg, 521095.6.527_23.peg, 521095.6.528_26.peg, 521095.6.529_25.peg, 521095.6.530_24.peg, g.1956.peg.192, g.1956.peg.229, g.1956.peg.667, g.1956.peg.6, g.1956.peg.99, g.1956.peg.386, g.1956.peg.634, g.1956.peg.30, g.1956.peg.987, g.1956.peg.697, g.1956.peg.669, g.1956.peg.810, g.1956.peg.350, g.1956.peg.620, g.1956.peg.346, g.1956.peg.285, 521095.6.385_24.peg, 521095.6.386_43.peg, 521095.6.387_42.peg, g.1956.peg.876, 521095.6.231.peg, g.1956.peg.761, g.1956.peg.599, g.1956.peg.893, g.1956.peg.1016